Fatty Acid Metabolism in Desulfotomaculum hydrothermale Lam5 DSM 18033
Subsystem of EMBL GEMs Desulfotomaculum hydrothermale Lam5 DSM 18033, a genome-scale metabolic model of Desulfotomaculum hydrothermale Lam5 DSM 18033. It holds 5 reactions.
The model file names no subsystems; reactions are grouped by the subsystem or pathway that their identifiers have in BiGG, VMH, KEGG or MetaCyc, so a group may be only a fragment of its pathway.

- ATP + 8 CoA + 6 FAD + 7 H2O + Hexadecenoate (n-C16:1) + 7 NAD+ => 8 Acetyl-CoA + AMP + 6 FADH2 + 7 H+ + 7 NADH + Diphosphate in the cytosol. FAO11, no gene assigned.
- H2O + Phosphatidylethanolamine (dihexadecanoyl, n-C16:0) => 2-Acyl-sn-glycero-3-phosphoethanolamine (n-C16:0) + H+ + Hexadecanoate (n-C16:0) in the cytosol. PLIPA1E160 (EC 3.1.1.32), no gene assigned.
- 3 H+ + Hexadecanoate (n-C16:0) + Malonyl-CoA + 2 NADPH => CO2 + CoA + H2O + 2 NADP+ + Octadecanoate (n-C18:0) in the cytosol. Fatty acid synthase  n C180 (EC 2.3.1.85), no gene assigned.
- ATP + 9 CoA + 8 FAD + 8 H2O + 8 NAD+ + Octadecanoate (n-C18:0) => 9 Acetyl-CoA + AMP + 8 FADH2 + 8 H+ + 8 NADH + Diphosphate in the cytosol. Fatty acid oxidation (octadecanoate), no gene assigned.
- H2O + Phosphatidylethanolamine (dioctadecanoyl, n-C18:0) => 2-Acyl-sn-glycero-3-phosphoethanolamine (n-C18:0) + H+ + Octadecanoate (n-C18:0) in the cytosol. PLIPA1E180 (EC 3.1.1.32), no gene assigned.